A KEGG organism pathway
Organism: Congregicoccus parvus (Prokaryotes > Bacteria > Verrucomicrobiota > Congregicoccus)
Derived from the reference map by orthology, which does not show that the pathway is active here.
Only part of this genome's gene assignments is listed here.

[Interactions and regulation (reference wiring, genes placed by orthology)]
- ampC inhibits beta-Lactam antibiotics.
- beta-Lactam antibiotics inhibits mrdA and the complex of ASA1KI_39040 [acrA] + ASA1KI_37420 [tolC].
- beta-Lactam antibiotics indirectly activates oppB/ASA1KI_07160 [oppA]/ASA1KI_26640 [oppF].
- bla inhibits beta-Lactam antibiotics.

[Genes]
- ampC (ASA1KI_03280): beta-lactamase class C [K01467; EC 3.5.2.6]
- ASA1KI_39040: efflux RND transporter periplasmic adaptor subunit [K03585]
- mrdA (ASA1KI_33810): penicillin-binding protein 2 [K05515; EC 3.4.16.4]
- ASA1KI_26640: dipeptide ABC transporter ATP-binding protein [K10823]
- ASA1KI_37420: hypothetical protein [K12340]
- ASA1KI_07160: peptide ABC transporter substrate-binding protein [K15580]
- oppB (ASA1KI_15960): oligopeptide transport system permease protein [K15581]
- bla (ASA1KI_01660): beta-lactamase class A [K17836; EC 3.5.2.6]

This pathway is beta-Lactam resistance - Congregicoccus parvus.
KEGG pathway oba01501
Class: Human Diseases > Drug resistance: antimicrobial
